MapMan bin: 1 > 1 > 1 > 3 > 16
Species: Solanum tuberosum
Database: MapMan bin assignment (Mercator4 v7, UniTato)
Identifier: 1.1.1.3.16
Parent bin: Photosynthesis > photophosphorylation > photosystem II > assembly

Genes assigned to this bin (1):
- Soltu.DM.02G023230
